mevalonate pathway I in Fucus serratus
Subsystem of 16bestgem Fucus serratus MALE, a genome-scale metabolic model of Fucus serratus. It holds 7 reactions and 34 genes.

1. (R)-Mevalonate:NADP+ oxidoreductase (CoA acylating) (1.1.1.34-RXN)
   2 NADP+ + CoA + (R)-mevalonate ⇌ 2 H+ + 2 NADPH + (S)-3-hydroxy-3-methylglutaryl-CoA  (cytosol)
   Genes: (F_serratus_M_contig659_17552_1) or (F_serratus_M_contig4904_14595_1 and F_serratus_M_contig107_670_1) or (F_serratus_M_contig659_17552_1 and F_serratus_M_contig4904_14595_1 and F_serratus_M_contig107_670_1) or (F_serratus_M_contig46_13924_1)

2. (S)-3-Hydroxy-3-methylglutaryl-CoA acetoacetyl-CoA-lyase (HYDROXYMETHYLGLUTARYL-COA-SYNTHASE-RXN)
   acetoacetyl-CoA + H2O + acetyl-CoA ⇌ H+ + CoA + (S)-3-hydroxy-3-methylglutaryl-CoA  (cytosol)
   Genes: (F_serratus_M_contig16_3969_1) or (F_serratus_M_contig99_21194_1) or (F_serratus_M_contig68_17818_1) or (F_serratus_M_contig161_4052_1) or (F_serratus_M_contig16_3969_1 and F_serratus_M_contig99_21194_1)

3. acetyl-CoA C-acetyltransferase (ACETYL-COA-ACETYLTRANSFER-RXN)
   2 acetyl-CoA ⇌ acetoacetyl-CoA + CoA  (cytosol)
   Genes: (F_serratus_M_contig1074_710_1) or (F_serratus_M_contig1809_4988_1 and F_serratus_M_contig2859_9191_1) or (F_serratus_M_contig137_2697_1) or (F_serratus_M_contig72_18412_1) or (F_serratus_M_contig429_13158_1) or (F_serratus_M_contig3321_10672_1) or (F_serratus_M_contig24_7622_1) or (F_serratus_M_contig5570_15851_1 and F_serratus_M_contig6923_18027_1)

4. ATP:(R)-mevalonate 5-phosphotransferase (MEVALONATE-KINASE-RXN)
   (R)-mevalonate + ATP ⇌ H+ + (R)-5-phosphomevalonate + ADP  (cytosol)
   Genes: (F_serratus_M_contig3503_11249_1 and F_serratus_M_contig3503_11248_1 and F_serratus_M_contig3503_11247_1 and F_serratus_M_contig3151_10198_1 and F_serratus_M_contig6375_17280_1 and F_serratus_M_contig4240_13049_1 and F_serratus_M_contig875_20115_1) or (F_serratus_M_contig3503_11249_1 and F_serratus_M_contig3503_11247_1 and F_serratus_M_contig3151_10198_1 and F_serratus_M_contig6375_17280_1 and F_serratus_M_contig4240_13049_1 and F_serratus_M_contig875_20115_1) or (F_serratus_M_contig3503_11248_1) or (F_serratus_M_contig3503_11249_1) or (F_serratus_M_contig3503_11247_1 and F_serratus_M_contig3151_10198_1 and F_serratus_M_contig6375_17280_1 and F_serratus_M_contig4240_13049_1 and F_serratus_M_contig875_20115_1)

5. ATP:(R)-5-phosphomevalonate phosphotransferase (PHOSPHOMEVALONATE-KINASE-RXN)
   (R)-5-phosphomevalonate + ATP ⇌ (R)-mevalonate diphosphate + ADP  (cytosol)
   Genes: F_serratus_M_contig26_8340_1 and F_serratus_M_contig2279_7124_1

6. ATP:(R)-5-diphosphomevalonate carboxy-lyase (dehydrating) (DIPHOSPHOMEVALONTE-DECARBOXYLASE-RXN)
   (R)-mevalonate diphosphate + ATP → 3-methylbut-3-en-1-yl diphosphate + CO2 + ADP + phosphate  (cytosol)
   Genes: (F_serratus_M_contig221_6887_1) or (F_serratus_M_contig1005_157_1 and F_serratus_M_contig1005_150_1)

7. Isopentenyl-diphosphate delta3-delta2-isomerase (IPPISOM-RXN)
   3-methylbut-3-en-1-yl diphosphate ⇌ prenyl diphosphate  (cytosol)
   Genes: (F_serratus_M_contig46_13913_1) or (F_serratus_M_contig607_16778_1) or (F_serratus_M_contig80_19392_1 and F_serratus_M_contig734_18571_1)

Genes: F_serratus_M_contig659_17552_1, F_serratus_M_contig4904_14595_1, F_serratus_M_contig107_670_1, F_serratus_M_contig46_13924_1, F_serratus_M_contig1074_710_1, F_serratus_M_contig1809_4988_1, F_serratus_M_contig2859_9191_1, F_serratus_M_contig137_2697_1, F_serratus_M_contig72_18412_1, F_serratus_M_contig429_13158_1, F_serratus_M_contig3321_10672_1, F_serratus_M_contig24_7622_1, F_serratus_M_contig5570_15851_1, F_serratus_M_contig6923_18027_1, F_serratus_M_contig221_6887_1, F_serratus_M_contig1005_157_1, F_serratus_M_contig1005_150_1, F_serratus_M_contig16_3969_1, F_serratus_M_contig99_21194_1, F_serratus_M_contig68_17818_1, F_serratus_M_contig161_4052_1, F_serratus_M_contig46_13913_1, F_serratus_M_contig607_16778_1, F_serratus_M_contig80_19392_1, F_serratus_M_contig734_18571_1, F_serratus_M_contig3503_11249_1, F_serratus_M_contig3503_11248_1, F_serratus_M_contig3503_11247_1, F_serratus_M_contig3151_10198_1, F_serratus_M_contig6375_17280_1, F_serratus_M_contig4240_13049_1, F_serratus_M_contig875_20115_1, F_serratus_M_contig26_8340_1, F_serratus_M_contig2279_7124_1